Arginine and proline metabolism - Breviolum minutum Mf 1.05b.01 (Symbiodinium minutum Mf 1.05b.01)
KEGG pathway smin00330
Organism: Breviolum minutum Mf 1.05b.01 (Symbiodinium minutum Mf 1.05b.01) (Eukaryotes > Eukaryota > Sar > Alveolata)
Derived from the reference map by orthology, which does not show that the pathway is active here.
Class: Metabolism > Amino acid metabolism

## Proline degradation, proline => glutamate (module M00970, complete in this genome)
1) L-Proline => (S)-1-Pyrroline-5-carboxylate. L-Proline + Quinone <=> (S)-1-Pyrroline-5-carboxylate + Hydroquinone (R01253, EC 1.5.5.2). Catalysed by proline dehydrogenase: symbB.v1.2.022001.t1 (v1.2.022001.t1).
2) (S)-1-Pyrroline-5-carboxylate <=> L-Glutamate 5-semialdehyde. L-Glutamate 5-semialdehyde <=> (S)-1-Pyrroline-5-carboxylate + H2O (R03314). Non-enzymatic.
3) L-Glutamate 5-semialdehyde => L-Glutamate. L-Glutamate 5-semialdehyde + NADP+ + H2O <=> L-Glutamate + NADPH + H+ (R13148, EC 1.2.1.88). Catalysed by 1-pyrroline-5-carboxylate dehydrogenase: symbB.v1.2.021531.t1 (v1.2.021531.t1).

## Proline metabolism (module M00972, partly present)
1) L-Ornithine <=> L-Glutamate 5-semialdehyde. Reaction R00667. No gene is listed for this step.
2) L-Glutamate 5-semialdehyde <=> (S)-1-Pyrroline-5-carboxylate. L-Glutamate 5-semialdehyde <=> (S)-1-Pyrroline-5-carboxylate + H2O (R03314). Non-enzymatic.
3) (S)-1-Pyrroline-5-carboxylate <=> L-Proline. L-Proline + NAD+ <=> (S)-1-Pyrroline-5-carboxylate + NADH + H+ (R01248, EC 1.5.1.2). Catalysed by pyrroline-5-carboxylate reductase: symbB.v1.2.015943.t1 (v1.2.015943.t1). Alternatively: L-Proline + NADP+ <=> (S)-1-Pyrroline-5-carboxylate + NADPH + H+ (R01251, EC 1.5.1.2). Catalysed by pyrroline-5-carboxylate reductase: symbB.v1.2.015943.t1.
4) L-Proline => (S)-1-Pyrroline-5-carboxylate. Reaction R01253 (symbB.v1.2.022001.t1), as in step 1 of module M00970.

## Polyamine biosynthesis, arginine => agmatine => putrescine => spermidine (module M00133, partly present)
1) L-Arginine => Agmatine. Reaction R00566. No gene is listed for this step.
2) Agmatine => Putrescine. Reaction R01157. No gene is listed for this step.
3) New starting compound: S-Adenosyl-L-methionine => S-Adenosylmethioninamine. S-Adenosyl-L-methionine + H+ <=> S-Adenosylmethioninamine + CO2 (R00178, EC 4.1.1.50). Catalysed by S-adenosylmethionine decarboxylase: symbB.v1.2.016352.t1 (v1.2.016352.t1).
4) S-Adenosylmethioninamine + Putrescine => Spermidine. S-Adenosylmethioninamine + Putrescine <=> 5'-Methylthioadenosine + Spermidine (R01920, EC 2.5.1.16). Catalysed by spermidine synthase: symbB.v1.2.026389.t1 (v1.2.026389.t1).

## GABA biosynthesis, eukaryotes, putrescine => GABA (module M00135, partly present)
1) Putrescine => N-Acetylputrescine. Reaction R01156. No gene is listed for this step.
2) N-Acetylputrescine => N4-Acetylaminobutanal. N-Acetylputrescine + H2O + Oxygen <=> N4-Acetylaminobutanal + Ammonia + Hydrogen peroxide (R04025, EC 1.4.3.4). Catalysed by monoamine oxidase: symbB.v1.2.033123.t1 (v1.2.033123.t1), symbB.v1.2.029069.t1 (v1.2.029069.t1).
3) N4-Acetylaminobutanal => 4-Acetamidobutanoate. N4-Acetylaminobutanal + NAD+ + H2O <=> 4-Acetamidobutanoate + NADH + H+ (R05050, EC 1.2.1.3). Catalysed by aldehyde dehydrogenase (NAD+): symbB.v1.2.034558.t1 (v1.2.034558.t1), symbB.v1.2.023442.t1 (v1.2.023442.t1), symbB.v1.2.000456.t1 (v1.2.000456.t1).
4) 4-Acetamidobutanoate => 4-Aminobutanoate. Reaction R01987. No gene is listed for this step.

## Further reactions
* Creatine => Phosphocreatine. ATP + Creatine <=> ADP + Phosphocreatine (R01881, EC 2.7.3.2). Catalysed by creatine kinase: symbB.v1.2.021133.t1 (v1.2.021133.t1).
* L-Glutamate => L-Glutamyl 5-phosphate. ATP + L-Glutamate <=> ADP + L-Glutamyl 5-phosphate (R00239, EC 2.7.2.11). Catalysed by glutamate 5-kinase: symbB.v1.2.034393.t1 (v1.2.034393.t1).
* L-Ornithine => Putrescine. L-Ornithine <=> Putrescine + CO2 (R00670, EC 4.1.1.17). Catalysed by ornithine decarboxylase: symbB.v1.2.029156.t1 (v1.2.029156.t1).
* 4-Aminobutyraldehyde => 4-Aminobutanoate. 4-Aminobutyraldehyde + NADP+ + H2O <=> 4-Aminobutanoate + NADPH + H+ (R01986, EC 1.2.1.3). Catalysed by aldehyde dehydrogenase (NAD+): symbB.v1.2.034558.t1, symbB.v1.2.023442.t1, symbB.v1.2.000456.t1.
* 4-Aminobutyraldehyde => 4-Aminobutanoate. 4-Aminobutyraldehyde + NAD+ + H2O <=> 4-Aminobutanoate + NADH + H+ (R02549, EC 1.2.1.3). Catalysed by aldehyde dehydrogenase (NAD+): symbB.v1.2.034558.t1, symbB.v1.2.023442.t1, symbB.v1.2.000456.t1.
* L-Glutamate 5-semialdehyde => L-Glutamate. L-Glutamate 5-semialdehyde + NAD+ + H2O <=> L-Glutamate + NADH + H+ (R00245, EC 1.2.1.88). Catalysed by 1-pyrroline-5-carboxylate dehydrogenase: symbB.v1.2.021531.t1.
* (S)-1-Pyrroline-5-carboxylate => L-Glutamate. (S)-1-Pyrroline-5-carboxylate + NAD+ + 2 H2O <=> L-Glutamate + NADH + H+ (R00707, EC 1.2.1.88). Catalysed by 1-pyrroline-5-carboxylate dehydrogenase: symbB.v1.2.021531.t1.
* L-Proline => Hydroxyproline. L-Proline + 2-Oxoglutarate + Oxygen <=> Hydroxyproline + Succinate + CO2 (R01252, EC 1.14.11.2). Catalysed by prolyl 4-hydroxylase: symbB.v1.2.038749.t1 (v1.2.038749.t1), symbB.v1.2.038749.t2 (v1.2.038749.t2), symbB.v1.2.021695.t1 (v1.2.021695.t1), symbB.v1.2.007318.t1 (v1.2.007318.t1), symbB.v1.2.001198.t1 (v1.2.001198.t1), symbB.v1.2.017644.t1 (v1.2.017644.t1), symbB.v1.2.013112.t3 (v1.2.013112.t3), symbB.v1.2.013112.t4 (v1.2.013112.t4), symbB.v1.2.000155.t2 (v1.2.000155.t2).
* L-1-Pyrroline-3-hydroxy-5-carboxylate => Hydroxyproline. Hydroxyproline + NAD+ <=> L-1-Pyrroline-3-hydroxy-5-carboxylate + NADH + H+ (R03291, EC 1.5.1.2). Catalysed by pyrroline-5-carboxylate reductase: symbB.v1.2.015943.t1.
* L-1-Pyrroline-3-hydroxy-5-carboxylate => Hydroxyproline. Hydroxyproline + NADP+ <=> L-1-Pyrroline-3-hydroxy-5-carboxylate + NADPH + H+ (R03293, EC 1.5.1.2). Catalysed by pyrroline-5-carboxylate reductase: symbB.v1.2.015943.t1.
* L-4-Hydroxyglutamate semialdehyde => L-erythro-4-Hydroxyglutamate. L-erythro-4-Hydroxyglutamate + NADH + H+ <=> L-4-Hydroxyglutamate semialdehyde + NAD+ + H2O (R05051, EC 1.2.1.88). Catalysed by 1-pyrroline-5-carboxylate dehydrogenase: symbB.v1.2.021531.t1.
* L-1-Pyrroline-3-hydroxy-5-carboxylate => L-erythro-4-Hydroxyglutamate. L-1-Pyrroline-3-hydroxy-5-carboxylate + NAD+ + 2 H2O <=> L-erythro-4-Hydroxyglutamate + NADH + H+ (R04444, EC 1.2.1.88). Catalysed by 1-pyrroline-5-carboxylate dehydrogenase: symbB.v1.2.021531.t1.
* L-1-Pyrroline-3-hydroxy-5-carboxylate => L-erythro-4-Hydroxyglutamate. L-1-Pyrroline-3-hydroxy-5-carboxylate + NADP+ + 2 H2O <=> L-erythro-4-Hydroxyglutamate + NADPH + H+ (R04445, EC 1.2.1.88). Catalysed by 1-pyrroline-5-carboxylate dehydrogenase: symbB.v1.2.021531.t1.
* cis-3-Hydroxy-L-proline => 1-Pyrroline-2-carboxylate. cis-3-Hydroxy-L-proline <=> 1-Pyrroline-2-carboxylate + H2O (R11625, EC 4.2.1.171). Catalysed by cis-L-3-hydroxyproline dehydratase: symbB.v1.2.027818.t1 (v1.2.027818.t1).

## Modules complete in this genome
* Proline degradation, proline => glutamate (M00970)
